Organism: Oceanirhabdus W0125-5, genome GCF_027938815.1 (Clostridia); 21 of 21 orthologous groups of one pathway present.

- RpsA, Ribosomal protein S1 (COG0539): OW730_RS11430 (WP_271229143.1, 388 aa)
- RpsB, Ribosomal protein S2 (COG0052): OW730_RS14060 (WP_271224688.1, 233 aa)
- RpsC, Ribosomal protein S3 (COG0092): OW730_RS04355 (WP_271227844.1, 222 aa)
- RpsD, Ribosomal protein S4 or related protein (COG0522): OW730_RS04460 (WP_271227864.1, 206 aa)
- RpsE, Ribosomal protein S5 (COG0098): OW730_RS04410 (WP_271227855.1, 167 aa)
- RpsF, Ribosomal protein S6 (COG0360): OW730_RS02195 (WP_271227469.1, 95 aa)
- RpsG, Ribosomal protein S7 (COG0049): OW730_RS04305 (WP_271227835.1, 156 aa)
- RpsH, Ribosomal protein S8 (COG0096): OW730_RS04395 (WP_271227852.1, 132 aa)
- RpsI, Ribosomal protein S9 (COG0103): OW730_RS04500 (WP_271227872.1, 130 aa)
- RpsJ, Ribosomal protein S10 (COG0051): OW730_RS04320 (WP_271227837.1, 102 aa)
- RpsK, Ribosomal protein S11 (COG0100): OW730_RS04455 (WP_271227863.1, 131 aa)
- RpsL, Ribosomal protein S12 (COG0048): OW730_RS04300 (WP_271227834.1, 125 aa)
- RpsM, Ribosomal protein S13 (COG0099): OW730_RS04450 (WP_271227862.1, 122 aa)
- RpsN, Ribosomal protein S14 (COG0199): OW730_RS04390 (WP_271227851.1, 61 aa)
- RpsO, Ribosomal protein S15P/S13E (COG0184): OW730_RS14160 (WP_271224707.1, 87 aa)
- RpsP, Ribosomal protein S16 (COG0228): OW730_RS14000 (WP_271224677.1, 81 aa)
- RpsQ, Ribosomal protein S17 (COG0186): OW730_RS04370 (WP_271227847.1, 84 aa)
- RpsR, Ribosomal protein S18 (COG0238): OW730_RS02205 (WP_271227471.1, 75 aa)
- RpsS, Ribosomal protein S19 (COG0185): OW730_RS04345 (WP_271227842.1, 93 aa)
- RpsT, Ribosomal protein S20 (COG0268): OW730_RS19155 (WP_271225654.1, 87 aa)
- RpsU, Ribosomal protein S21 (COG0828): OW730_RS19070 (WP_271225639.1, 58 aa)

Pathway or system: Ribosome 30S subunit.
